Organism: Davidia involucrata
Source: MapMan bin assignment (PLAZA 5.0)

Membrane CF0 subcomplex (1):
Dinv08635

Peripheral CF1 subcomplex (6):
Dinv13072, Dinv13895, Dinv26730, Dinv29306, Dinv40762, Dinv44718

Assembly (4):
Dinv11496, Dinv15443, Dinv23475, Dinv33795

MapMan bin: Photosynthesis > photophosphorylation > ATP synthase complex
Identifier: 1.1.9
Parent bin: Photosynthesis > photophosphorylation
Child terms with annotated genes: Photosynthesis > photophosphorylation > ATP synthase complex > membrane CF0 subcomplex (1); Photosynthesis > photophosphorylation > ATP synthase complex > peripheral CF1 subcomplex (6); Photosynthesis > photophosphorylation > ATP synthase complex > assembly (4)
